# Pentose phosphate pathway - Legionella micdadei
KEGG pathway tmc00030
Organism: Legionella micdadei (Prokaryotes > Bacteria > other Gammaproteobacteria > Legionella)
Derived from the reference map by orthology, which does not show that the pathway is active here.
Class: Metabolism > Carbohydrate metabolism

[Pentose phosphate pathway, non-oxidative phase, fructose-6P => ribose-5P (module M00007, complete in this genome)]
1) D-Fructose 6-phosphate + D-Glyceraldehyde 3-phosphate <=> D-Erythrose 4-phosphate + D-Xylulose 5-phosphate (R01067, EC 2.2.1.1). Catalysed by transketolase: tktA (LMI_2984).
2) D-Erythrose 4-phosphate + D-Fructose 6-phosphate <=> Sedoheptulose 7-phosphate + D-Glyceraldehyde 3-phosphate. Sedoheptulose 7-phosphate + D-Glyceraldehyde 3-phosphate <=> D-Erythrose 4-phosphate + D-Fructose 6-phosphate (R08575, EC 2.2.1.2). Catalysed by transaldolase: tal (LMI_3023).
3) Sedoheptulose 7-phosphate + D-Glyceraldehyde 3-phosphate <=> D-Ribose 5-phosphate + D-Xylulose 5-phosphate (R01641, EC 2.2.1.1). Catalysed by transketolase: tktA.
4) D-Xylulose 5-phosphate <=> D-Ribulose 5-phosphate. D-Ribulose 5-phosphate <=> D-Xylulose 5-phosphate (R01529, EC 5.1.3.1). Catalysed by ribulose-phosphate 3-epimerase: rpe (LMI_2153).
5) D-Ribulose 5-phosphate <=> D-Ribose 5-phosphate. D-Ribose 5-phosphate <=> D-Ribulose 5-phosphate (R01056, EC 5.3.1.6). Catalysed by ribose 5-phosphate isomerase A: rpiA (LMI_3038); ribose 5-phosphate isomerase B: LMI_0870.

[Pentose phosphate pathway (Pentose phosphate cycle) (module M00004, partly present)]
1) beta-D-Glucose 6-phosphate => D-Glucono-1,5-lactone 6-phosphate. Reaction R02736 or R10907. No gene is listed for this step.
2) D-Glucono-1,5-lactone 6-phosphate => 6-Phospho-D-gluconate. Reaction R02035. No gene is listed for this step.
3) 6-Phospho-D-gluconate => D-Ribulose 5-phosphate. Reaction R01528 or R10221. No gene is listed for this step.
4) D-Ribulose 5-phosphate <=> D-Xylulose 5-phosphate. Reaction R01529 (rpe), as in step 4 of module M00007.
5) From the product of step 3: D-Ribulose 5-phosphate <=> D-Ribose 5-phosphate. Reaction R01056 (rpiA, LMI_0870), as in step 5 of module M00007.
6) D-Ribose 5-phosphate + D-Xylulose 5-phosphate <=> Sedoheptulose 7-phosphate + D-Glyceraldehyde 3-phosphate. Reaction R01641 (tktA), as in step 3 of module M00007.
7) Sedoheptulose 7-phosphate + D-Glyceraldehyde 3-phosphate <=> D-Erythrose 4-phosphate + D-Fructose 6-phosphate. Reaction R08575 (tal), as in step 2 of module M00007.
8) D-Erythrose 4-phosphate + D-Xylulose 5-phosphate <=> D-Fructose 6-phosphate + D-Glyceraldehyde 3-phosphate. Reaction R01067 (tktA), as in step 1 of module M00007.
9) D-Fructose 6-phosphate <=> alpha-D-Glucose 6-phosphate. alpha-D-Glucose 6-phosphate <=> D-Fructose 6-phosphate (R13199, EC 5.3.1.9). Catalysed by glucose-6-phosphate isomerase: pgi (LMI_2118).
10) alpha-D-Glucose 6-phosphate <=> beta-D-Glucose 6-phosphate (R02739, EC 5.3.1.9). Catalysed by glucose-6-phosphate isomerase: pgi.

[Further reactions]
* D-Fructose 6-phosphate => D-Fructose 1,6-bisphosphate. ATP + D-Fructose 6-phosphate <=> ADP + D-Fructose 1,6-bisphosphate (R00756, EC 2.7.1.11). Catalysed by ATP-dependent phosphofructokinase / diphosphate-dependent phosphofructokinase: LMI_2413.
* D-Fructose 1,6-bisphosphate <=> D-Glyceraldehyde 3-phosphate. D-Fructose 1,6-bisphosphate <=> Glycerone phosphate + D-Glyceraldehyde 3-phosphate (R01068, EC 4.1.2.13). Catalysed by fructose-bisphosphate aldolase, class I: aldob (LMI_0813).
* 2-Dehydro-3-deoxy-6-phospho-D-gluconate <=> D-Glyceraldehyde 3-phosphate + Pyruvate (R05605, EC 4.1.2.14). Catalysed by 2-dehydro-3-deoxyphosphogluconate aldolase / (4S)-4-hydroxy-2-oxoglutarate aldolase: LMI_1204.
* D-Ribose 5-phosphate <=> 5-Phospho-alpha-D-ribose 1-diphosphate. ATP + D-Ribose 5-phosphate <=> AMP + 5-Phospho-alpha-D-ribose 1-diphosphate (R01049, EC 2.7.6.1). Catalysed by ribose-phosphate pyrophosphokinase: prs (LMI_0299), LMI_1991.
* D-Fructose 6-phosphate <=> D-Fructose 1,6-bisphosphate. Diphosphate + D-Fructose 6-phosphate <=> Orthophosphate + D-Fructose 1,6-bisphosphate (R00764, EC 2.7.1.90). Catalysed by ATP-dependent phosphofructokinase / diphosphate-dependent phosphofructokinase: LMI_2413.
* alpha-D-Glucose 6-phosphate <=> beta-D-Fructose 6-phosphate (R02740, EC 5.3.1.9). Catalysed by glucose-6-phosphate isomerase: pgi.
* alpha-D-Ribose 1-phosphate <=> D-Ribose 5-phosphate (R01057, EC 5.4.2.2, 5.4.2.7). Catalysed by phosphopentomutase: deoB (LMI_0375); phosphomannomutase / phosphoglucomutase: algC (LMI_0645).
* 2-Deoxy-D-ribose 1-phosphate <=> 2-Deoxy-D-ribose 5-phosphate (R02749, EC 5.4.2.7). Catalysed by phosphopentomutase: deoB.
* 2-Deoxy-D-ribose 5-phosphate <=> D-Glyceraldehyde 3-phosphate. 2-Deoxy-D-ribose 5-phosphate <=> D-Glyceraldehyde 3-phosphate + Acetaldehyde (R01066, EC 4.1.2.4). Catalysed by deoxyribose-phosphate aldolase: LMI_1796.

[Modules complete in this genome]
* PRPP biosynthesis, ribose-5P => PRPP (M00005)
* Pentose phosphate pathway, non-oxidative phase, fructose-6P => ribose-5P (M00007)
